XMP biosynthesis via de novo pathway in Sodalis ligni

Class: Purine metabolism. Proteins placed by automatic annotation (unreviewed entries).

Sub-pathway: XMP from IMP
Step 1 of 1: IMP dehydrogenase (EC 1.1.1.205). Genes: guaB (EZJ58_5265, A0A4R1NQC5)
  IMP + NAD(+) + H2O = XMP + NADH + H(+) [RHEA:11708]
